# LOC105176622 targets

Organism: Sesamum indicum
Source: PlantRegMap
Method: promoter scan with the factor's binding motif, no further support

Genes with the motif in their promoter (454):
LOC105156080, LOC105161089, LOC105179480, LOC105174438, LOC105180157, LOC105168793, LOC105179070, LOC105163854, LOC105174770, LOC105156961, LOC105176049, LOC105177144, LOC105177272, LOC105172571, LOC105156827, LOC105178570, LOC105171218, LOC105171443, LOC105156776, LOC105157155, LOC105167977, LOC105175913, LOC105157510, LOC105159657, LOC105168275,
LOC105168631, LOC105176663, LOC105161165, LOC105164950, LOC105173824, LOC105177371, LOC105169832, LOC105168625, LOC105157534, LOC105174054, LOC105169031, LOC105166548, LOC105170244, LOC105164061, LOC105179530, LOC105165128, LOC105164356, LOC105174439, LOC105175217, LOC105166008, LOC105156841, LOC105170455, LOC105165853, LOC105177456, LOC105164226,
LOC105173639, LOC105177694, LOC105178607, LOC105168745, LOC105157874, LOC105173398, LOC105170060, LOC105165469, LOC105177373, LOC105173689, LOC105178204, LOC105157114, LOC105156342, LOC105170798, LOC105160188, LOC105170926, LOC105176672, LOC105178557, LOC105177991, LOC105157113, LOC105158334, LOC105171392, LOC105163508, LOC105169503, LOC105155895,
LOC105179502, LOC105170949, LOC105167926, LOC105174670, LOC105158466, LOC105178136, LOC105155676, LOC105168042, LOC105168033, LOC105177710, LOC105169889, LOC105166027, LOC105160550, LOC105175829, LOC105157918, LOC105164029, LOC105164777, LOC105167625, LOC105168846, LOC105156968, LOC105158650, LOC105171032, TRNAW-CCA, LOC105159488, LOC105163134,
LOC105161377, LOC105157365, LOC105169248, LOC105157367, LOC105158313, LOC105162019, LOC105159926, LOC105160714, LOC105178769, LOC105179430, LOC105177038, LOC105170130, LOC105158744, LOC105160565, LOC105170094, LOC105160959, LOC105171844, LOC105166356, LOC105163063, LOC105169973, LOC105167815, LOC105155375, LOC105156138, LOC105160607, LOC105174118,
LOC105177088, LOC105171243, LOC105177867, LOC105159899, LOC105165042, LOC105156323, LOC105169898, LOC105168870, LOC105168246, LOC105179712, LOC105175279, LOC105170185, LOC105160176, LOC105175727, LOC105165543, LOC105157181, LOC105168338, LOC105173530, LOC105157359, LOC105173477, LOC105170790, LOC105173318, LOC105163586, LOC105162873, LOC105155499,
LOC105175955, LOC105159450, LOC105161172, LOC105177288, LOC105173117, LOC105173559, LOC105155500, LOC105157842, LOC105163656, LOC105168383, LOC105158196, LOC105170101, TRNAF-GAA, LOC105177259, LOC105157797, LOC105162901, LOC105174563, LOC105170463, LOC105159157, LOC105180197, LOC105173423, LOC105178873, LOC105157941, LOC105159090, LOC105159909,
LOC105168008, LOC105167642, LOC105157569, LOC105172894, LOC105170671, LOC105171651, LOC105171927, LOC105178276, LOC105165515, LOC105162754, LOC105167019, LOC105166280, LOC105172309, LOC105155480, TRNAR-UCU, LOC105156612, LOC105156940, LOC105163357, LOC105171432, LOC105164455, LOC105178366, LOC105175951, LOC105175109, LOC105162494, LOC105158022,
LOC105170167, LOC105160190, LOC105175315, LOC105171409, LOC105164705, LOC105161707, LOC105176617, LOC105176345, LOC105164933, LOC105179380, LOC105164753, LOC105163949, LOC105173646, LOC105167178, LOC105167604, LOC105165081, LOC105168989, LOC105168769, LOC105164451, LOC105179955, LOC105177041, LOC105174040, LOC105160343, LOC105162560, LOC105156745,
LOC105157614, LOC105160965, LOC105178549, LOC105157940, LOC105160911, LOC105178860, LOC105161770, LOC105157252, LOC105177558, LOC105157659, LOC105180045, LOC105164732, LOC105161509, LOC105168319, LOC105158821, LOC105170664, LOC105161774, LOC105160317, LOC105178323, LOC105162166, LOC105156725, LOC105172954, LOC105175894, LOC105159099, LOC105172011,
LOC105172395, LOC105175961, LOC105162445, LOC105166908, LOC105162535, LOC105159259, LOC105174137, LOC105170158, LOC105156072, LOC105179667, LOC105175743, LOC105160309, LOC105175068, LOC105171879, LOC105174544, LOC105171460, LOC105168932, LOC105160402, LOC105156503, LOC105172023, LOC105165080, LOC105170256, LOC105158113, LOC105178827, LOC105177870,
LOC105163504, LOC105164400, LOC105169239, LOC105174761, LOC105161244, LOC105167647, LOC105166843, LOC105179520, LOC105167618, LOC105164116, LOC105174009, LOC105155510, LOC105162100, LOC105176599, LOC105162964, LOC105176857, LOC105174231, LOC105169177, LOC105169153, LOC105164839, LOC105161787, LOC105164801, LOC105179039, LOC105166410, LOC105166029,
LOC105157241, TRNAS-GCU, LOC105161362, LOC105158928, LOC105170461, LOC105166654, LOC105158216, TRNAS-AGA, LOC105158190, LOC105155725, LOC105175650, LOC105175475, LOC105155799, LOC105165455, LOC105159537, LOC105174468, LOC105163619, LOC105168444, LOC105177469, LOC105160817, LOC105164894, LOC105156729, LOC105172605, LOC105177702, LOC105168760,
LOC105175883, LOC105175447, LOC105165625, LOC105170197, TRNAR-CCU, LOC105177971, LOC105171641, LOC105155191, LOC105156504, LOC105164052, LOC105176299, LOC105170401, LOC105166624, LOC105157174, LOC105164118, LOC105168857, LOC105173837, TRNAA-AGC, LOC105178005, LOC105161222, LOC105165030, LOC105167107, LOC105170151, LOC105176183, TRNAR-UCG,
LOC105170179, LOC105161359, LOC105158328, LOC105160715, LOC105171451, LOC105158284, LOC105158689, LOC105178573, LOC105161647, LOC105177648, LOC105158649, LOC105156022, LOC105156424, LOC105174969, LOC105178550, LOC105171643, LOC105166525, LOC105168455, LOC105162316, LOC105173759, LOC105159647, LOC105167514, LOC105163086, LOC105163822, LOC105160709,
LOC105175933, LOC105177882, LOC105175567, LOC105157390, LOC105167160, LOC105179489, LOC105176498, LOC105164581, LOC105177899, LOC105175625, LOC105158109, LOC105161349, LOC105157787, LOC105176444, LOC105163195, LOC105165754, LOC105169441, LOC105173305, LOC105163682, LOC105174190, LOC105177767, LOC105158067, LOC105167003, LOC105155571, LOC105167291,
LOC105176725, LOC105175878, LOC105164450, LOC105174473, LOC105179528, LOC105163932, LOC105157244, LOC105179770, LOC105157499, LOC105178603, LOC105170163, LOC105161795, LOC105179433, LOC105162862, LOC105176713, LOC105179000, LOC105170682, LOC105162398, LOC105172265, LOC105159783, LOC105162635, LOC105156388, LOC105172955, LOC105170393, LOC105176278,
LOC105163116, LOC105165479, LOC105178506, LOC105174661, LOC105161587, LOC105157971, LOC105165910, LOC105179172, LOC105165256, LOC105155884, LOC105156118, LOC105174651, LOC105165209, LOC105168722, LOC105157496, LOC105163143, LOC105163266, LOC105173138, LOC105174340, LOC105166823, LOC105177413, LOC105157184, LOC105169526, LOC105164156, LOC105171175,
LOC105163670, LOC105173370, LOC105174144, LOC105156743
